Valine, leucine and isoleucine degradation in Aquimarina longa SW024
Subsystem of EMBL GEMs Aquimarina longa SW024, a genome-scale metabolic model of Aquimarina longa SW024. It holds 4 reactions and 3 genes.
The model file names no subsystems; reactions are grouped by the subsystem or pathway that their identifiers have in BiGG, VMH, KEGG or MetaCyc, so a group may be only a fragment of its pathway.

reaction | equation | compartment | EC | gene rule | PMID
ECOAH12: 3-hydroxyacyl-CoA dehydratase (3-hydroxyisobutyryl-CoA) (mitochondria) | H2O + 2-Methylprop-2-enoyl-CoA => (S)-3-Hydroxyisobutyryl-CoA | cytosol | 4.2.1.17 | - | -
ECOAH9ir: 2 Methylprop 2 enoyl CoA  2 Methylbut 2 enoyl CoA | H2O + Trans-2-Methylbut-2-enoyl-CoA <=> (S)-3-Hydroxy-2-methylbutyryl-CoA | cytosol | 4.2.1.17 | WP_062052754.1 | -
HACD9: 3 hydroxyacyl CoA dehydrogenase  2 Methylacetoacetyl CoA | NAD+ + (S)-3-Hydroxy-2-methylbutyryl-CoA <=> H+ + NADH + 2-Methyl-3-acetoacetyl-CoA | cytosol | 1.1.1.35 | WP_062059014.1 | -
MACCOAT: 2-Methylacetyl-CoA thiolase | CoA + 2-Methyl-3-acetoacetyl-CoA => Acetyl-CoA + Propanoyl-CoA | cytosol | 2.3.1.9 | WP_062059011.1 | -